Tyrosine metabolism - Pseudomonas soli
KEGG pathway pmos00350
Organism: Pseudomonas soli (Prokaryotes > Bacteria > other Gammaproteobacteria > Pseudomonas)
Derived from the reference map by orthology, which does not show that the pathway is active here.
Only part of this genome's gene assignments is listed here.
Class: Metabolism > Amino acid metabolism

[Tyrosine degradation, tyrosine => homogentisate (module M00044, partly present)]
1) L-Tyrosine <=> 3-(4-Hydroxyphenyl)pyruvate. L-Tyrosine + 2-Oxoglutarate <=> 3-(4-Hydroxyphenyl)pyruvate + L-Glutamate (R00734, EC 2.6.1.1, 2.6.1.57, 2.6.1.9). Catalysed by aspartate aminotransferase: O165_002430, O165_005925; aspartate aminotransferase: O165_015800; histidinol-phosphate aminotransferase: O165_028960; aromatic-amino-acid transaminase: O165_008700.
2) 3-(4-Hydroxyphenyl)pyruvate => Homogentisate. 3-(4-Hydroxyphenyl)pyruvate + Oxygen <=> Homogentisate + CO2 (R02521, EC 1.13.11.27). Catalysed by 4-hydroxyphenylpyruvate dioxygenase: O165_008670.
3) Homogentisate => 4-Maleylacetoacetate. Homogentisate + Oxygen <=> 4-Maleylacetoacetate (R02519, EC 1.13.11.5). Catalysed by homogentisate 1,2-dioxygenase: O165_028025.
4) 4-Maleylacetoacetate <=> 4-Fumarylacetoacetate (R03181, EC 5.2.1.2). Catalysed by maleylacetoacetate isomerase: O165_028035.
5) 4-Fumarylacetoacetate => Acetoacetate + Fumarate. Reaction R01364.

[Further reactions]
- 5-Carboxymethyl-2-hydroxymuconate <=> 5-Carboxy-2-oxohept-3-enedioate (R04379, EC 5.3.3.10). Catalysed by 5-carboxymethyl-2-hydroxymuconate isomerase: O165_002080.
- 3,4-Dihydroxyphenylacetaldehyde => 3,4-Dihydroxyphenylacetate. 3,4-Dihydroxyphenylacetaldehyde + NAD+ + H2O <=> 3,4-Dihydroxyphenylacetate + NADH + H+ (R03300, EC 1.2.1.39). Catalysed by phenylacetaldehyde dehydrogenase: O165_011590.
- Tyramine => 4-Hydroxyphenylacetaldehyde. Tyramine + H2O + Oxygen <=> 4-Hydroxyphenylacetaldehyde + Ammonia + Hydrogen peroxide (R02382, EC 1.4.3.4). Catalysed by monoamine oxidase: O165_020655.
- 4-Hydroxyphenylacetaldehyde <=> 4-Hydroxyphenylacetate. 4-Hydroxyphenylacetaldehyde + NAD+ + H2O <=> 4-Hydroxyphenylacetate + NADH + H+ (R02695, EC 1.2.1.39). Catalysed by phenylacetaldehyde dehydrogenase: O165_011590.
- 4-Hydroxyphenylacetate => 3,4-Dihydroxyphenylacetate. 4-Hydroxyphenylacetate + Oxygen + NADH + H+ <=> 3,4-Dihydroxyphenylacetate + NAD+ + H2O (R02698, EC 1.14.14.9). Catalysed by 4-hydroxyphenylacetate 3-hydroxylase, reductase component: O165_008865.
- Succinate semialdehyde => Succinate. Succinate semialdehyde + NAD+ + H2O <=> Succinate + NADH + H+ (R00713, EC 1.2.1.16). Catalysed by succinate-semialdehyde dehydrogenase / glutarate-semialdehyde dehydrogenase: gabD (O165_009760), gabD (O165_022195), gabD (O165_024210).
- Succinate semialdehyde => Succinate. Succinate semialdehyde + NADP+ + H2O <=> Succinate + NADPH + H+ (R00714, EC 1.2.1.16, 1.2.1.79). Catalysed by succinate-semialdehyde dehydrogenase / glutarate-semialdehyde dehydrogenase: gabD.
- Dopamine => 3,4-Dihydroxyphenylacetaldehyde. Dopamine + H2O + Oxygen <=> 3,4-Dihydroxyphenylacetaldehyde + Ammonia + Hydrogen peroxide (R04300, EC 1.4.3.4). Catalysed by monoamine oxidase: O165_020655.
- 3-Methoxytyramine => 3-Methoxy-4-hydroxyphenylacetaldehyde. 3-Methoxytyramine + H2O + Oxygen <=> 3-Methoxy-4-hydroxyphenylacetaldehyde + Hydrogen peroxide + Ammonia (R04890, EC 1.4.3.4). Catalysed by monoamine oxidase: O165_020655.
- L-Noradrenaline => 3,4-Dihydroxymandelaldehyde. L-Noradrenaline + H2O + Oxygen <=> 3,4-Dihydroxymandelaldehyde + Ammonia + Hydrogen peroxide (R02532, EC 1.4.3.4). Catalysed by monoamine oxidase: O165_020655.
- L-Normetanephrine => 3-Methoxy-4-hydroxyphenylglycolaldehyde. L-Normetanephrine + H2O + Oxygen <=> 3-Methoxy-4-hydroxyphenylglycolaldehyde + Ammonia + Hydrogen peroxide (R04893, EC 1.4.3.4). Catalysed by monoamine oxidase: O165_020655.
- L-Adrenaline => 3,4-Dihydroxymandelaldehyde. L-Adrenaline + H2O + Oxygen <=> 3,4-Dihydroxymandelaldehyde + Methylamine + Hydrogen peroxide (R02919, EC 1.4.3.4). Catalysed by monoamine oxidase: O165_020655.
- L-Metanephrine => 3-Methoxy-4-hydroxyphenylglycolaldehyde. L-Metanephrine + H2O + Oxygen <=> 3-Methoxy-4-hydroxyphenylglycolaldehyde + Hydrogen peroxide + Methylamine (R04894, EC 1.4.3.4). Catalysed by monoamine oxidase: O165_020655.
- 3,4-Dihydroxyphenylethyleneglycol <=> 3,4-Dihydroxymandelaldehyde. 3,4-Dihydroxyphenylethyleneglycol + NAD+ <=> 3,4-Dihydroxymandelaldehyde + NADH + H+ (R04880, EC 1.1.1.1). Catalysed by alcohol dehydrogenase: O165_008185.
